IMP biosynthesis via salvage pathway in Daedalea quercina L-15889

Class: Purine metabolism. Proteins placed by automatic annotation (unreviewed entries).

Other members. Genes: DAEQUDRAFT_748733 (A0A165TUM3)
